A KEGG organism pathway
Organism: Neisseria elongata (Prokaryotes > Bacteria > Betaproteobacteria > Neisseria)
Derived from the reference map by orthology, which does not show that the pathway is active here.

[Reaction sequence 1]
Step 1: L-Glutamate => L-Glutamyl-tRNA(Glu). tRNA(Glu) + L-Glutamate + ATP <=> L-Glutamyl-tRNA(Glu) + Diphosphate + AMP (R05578, EC 6.1.1.17). Catalysed by glutamyl-tRNA synthetase: NELON_00950.
Step 2: L-Glutamyl-tRNA(Glu) => (S)-4-Amino-5-oxopentanoate. L-Glutamyl-tRNA(Glu) + NADPH + H+ <=> (S)-4-Amino-5-oxopentanoate + tRNA(Glu) + NADP+ (R04109, EC 1.2.1.70). Catalysed by glutamyl-tRNA reductase: NELON_05035.
Step 3: (S)-4-Amino-5-oxopentanoate => 5-Aminolevulinate. 5-Aminolevulinate <=> (S)-4-Amino-5-oxopentanoate (R02272, EC 5.4.3.8). Catalysed by glutamate-1-semialdehyde 2,1-aminomutase: NELON_00970.
Step 4: 5-Aminolevulinate => Porphobilinogen. 2 5-Aminolevulinate <=> Porphobilinogen + 2 H2O (R00036, EC 4.2.1.24). Catalysed by porphobilinogen synthase: NELON_09730.
Step 5: Porphobilinogen => Hydroxymethylbilane. 4 Porphobilinogen + H2O <=> Hydroxymethylbilane + 4 Ammonia (R00084, EC 2.5.1.61). Catalysed by hydroxymethylbilane synthase: NELON_08745.
Step 6: Hydroxymethylbilane => Uroporphyrinogen III. Hydroxymethylbilane <=> Uroporphyrinogen III + H2O (R03165, EC 4.2.1.75). Catalysed by uroporphyrinogen-III synthase: NELON_08740.
Step 7: Uroporphyrinogen III => Coproporphyrinogen III. Uroporphyrinogen III <=> Coproporphyrinogen III + 4 CO2 (R03197, EC 4.1.1.37). Catalysed by uroporphyrinogen decarboxylase: NELON_11045.
Step 8: Coproporphyrinogen III => Protoporphyrinogen IX. Coproporphyrinogen III + Oxygen <=> Protoporphyrinogen IX + 2 CO2 + 2 H2O (R03220, EC 1.3.3.3). Catalysed by coproporphyrinogen III oxidase: NELON_04030. Alternatively: Coproporphyrinogen III + 2 S-Adenosyl-L-methionine <=> Protoporphyrinogen IX + 2 CO2 + 2 L-Methionine + 2 5'-Deoxyadenosine (R06895, EC 1.3.98.3). Catalysed by oxygen-independent coproporphyrinogen III oxidase: NELON_10965.
Step 9: Protoporphyrinogen IX => Protoporphyrin. Protoporphyrinogen IX + 3 Acceptor <=> Protoporphyrin + 3 Reduced acceptor (R12605, EC 1.3.99.-). Catalysed by protoporphyrinogen IX oxidase: NELON_11515.
Step 10: Protoporphyrin => Heme. Protoporphyrin + Fe2+ <=> Heme + 2 H+ (R00310, EC 4.98.1.1). Catalysed by protoporphyrin/coproporphyrin ferrochelatase: NELON_03600.

[Reaction sequence 2]
Step 1: L-Glutamyl-tRNA(Glu) => (S)-4-Amino-5-oxopentanoate. Reaction R04109 (NELON_05035), as in step 2 of reaction sequence 1.
Step 2: (S)-4-Amino-5-oxopentanoate => 5-Aminolevulinate. Reaction R02272 (NELON_00970), as in step 3 of reaction sequence 1.
Step 3: 5-Aminolevulinate => Porphobilinogen. Reaction R00036 (NELON_09730), as in step 4 of reaction sequence 1.
Step 4: Porphobilinogen => Hydroxymethylbilane. Reaction R00084 (NELON_08745), as in step 5 of reaction sequence 1.
Step 5: Hydroxymethylbilane => Uroporphyrinogen III. Reaction R03165 (NELON_08740), as in step 6 of reaction sequence 1.
Step 6: Uroporphyrinogen III => Precorrin 2. 2 S-Adenosyl-L-methionine + Uroporphyrinogen III <=> 2 S-Adenosyl-L-homocysteine + Precorrin 2 (R03194, EC 2.1.1.107). Catalysed by uroporphyrin-III C-methyltransferase / precorrin-2 dehydrogenase / sirohydrochlorin ferrochelatase: NELON_06625; uroporphyrin-III C-methyltransferase: NELON_08735.
Step 7: Precorrin 2 => Sirohydrochlorin. Precorrin 2 + NAD+ <=> Sirohydrochlorin + NADH + H+ (R03947, EC 1.3.1.76). Catalysed by uroporphyrin-III C-methyltransferase / precorrin-2 dehydrogenase / sirohydrochlorin ferrochelatase: NELON_06625.
Step 8: Sirohydrochlorin => Siroheme. Siroheme + 2 H+ <=> Fe2+ + Sirohydrochlorin (R02864, EC 4.99.1.4). Catalysed by uroporphyrin-III C-methyltransferase / precorrin-2 dehydrogenase / sirohydrochlorin ferrochelatase: NELON_06625.

[Further reactions]
- Coproporphyrin III => Fe-coproporphyrin III. Fe-coproporphyrin III + 2 H+ <=> Coproporphyrin III + Fe2+ (R11329, EC 4.99.1.9). Catalysed by protoporphyrin/coproporphyrin ferrochelatase: NELON_03600.
- Uroporphyrinogen I => Coproporphyrinogen I. Uroporphyrinogen I <=> Coproporphyrinogen I + 4 CO2 (R04972, EC 4.1.1.37). Catalysed by uroporphyrinogen decarboxylase: NELON_11045.
- Fe2+ => Fe3+. Oxygen + 4 Fe2+ + 4 H+ <=> 4 Fe3+ + 2 H2O (R00078, EC 1.16.3.1). Catalysed by bacterioferritin: NELON_04915, NELON_04920.
- Heme => Biliverdin-IX-delta + Fe2+. Heme + 3 Reduced acceptor + 3 Oxygen <=> Biliverdin-IX-delta + CO + Fe2+ + 3 Acceptor + 3 H2O (R11816, EC 1.14.99.58). Catalysed by heme oxygenase (biliverdin-IX-beta and delta-forming): NELON_05705.
- Heme => Biliverdin-IX-beta + Fe2+. Heme + 3 Reduced acceptor + 3 Oxygen <=> Biliverdin-IX-beta + CO + Fe2+ + 3 Acceptor + 3 H2O (R11817, EC 1.14.99.58). Catalysed by heme oxygenase (biliverdin-IX-beta and delta-forming): NELON_05705.

The pathway described above: Porphyrin metabolism - Neisseria elongata
KEGG pathway nel00860
Class: Metabolism > Metabolism of cofactors and vitamins

[Modules complete in this genome]
- Heme biosynthesis, plants and bacteria, glutamate => heme (M00121)
- Siroheme biosynthesis, glutamyl-tRNA => siroheme (M00846)
